Pyridoxal phosphate biosynthesis in Acidocella MX-AZ03

Genome GCF_027626035.1 (Alphaproteobacteria); 5 of 8 orthologous groups present.

- PdxB, 4-phosphoerythronate dehydrogenase (COG1052; EC 1.1.1.290): GT370_RS19810 (WP_008495481.1, 322 aa)
  4-phospho-D-erythronate + NAD(+) = (R)-3-hydroxy-2-oxo-4-phosphooxybutanoate + NADH + H(+)
- dxs, Deoxyxylulose-5-phosphate synthase (COG1154; EC 2.2.1.7): GT370_RS04480 (WP_039884997.1, 643 aa)
  D-glyceraldehyde 3-phosphate + pyruvate + H(+) = 1-deoxy-D-xylulose 5-phosphate + CO2
- pdxA, 4-hydroxy-L-threonine phosphate dehydrogenase PdxA (COG1995; EC 1.1.1.262): GT370_RS20140 (WP_270183663.1, 82 aa), GT370_RS20145 (WP_270183664.1, 256 aa)
  4-(phosphooxy)-L-threonine + NAD(+) = 3-amino-2-oxopropyl phosphate + CO2 + NADH
- pdxJ, Pyridoxine 5'-phosphate synthase PdxJ (COG0854; EC 2.6.99.2): GT370_RS02700 (WP_008493346.1, 237 aa)
  3-amino-2-oxopropyl phosphate + 1-deoxy-D-xylulose 5-phosphate = pyridoxine 5'-phosphate + phosphate + 2 H2O + H(+)
- pdxH, Pyridoxine/pyridoxamine 5'-phosphate oxidase (COG0259; EC 1.4.3.5): GT370_RS04055 (WP_008493071.1, 192 aa)
  (1) pyridoxamine 5'-phosphate + O2 + H2O = pyridoxal 5'-phosphate + H2O2 + NH4(+). (2) pyridoxine 5'-phosphate + O2 = pyridoxal 5'-phosphate + H2O2
Not found in this genome: pdxK (COG2240), SNZ1 (COG0214), SNZ2 (COG0311)
